Organism: Salipiger abyssi JLT2014, genome GCF_001975705.1 (Alphaproteobacteria); 11 of 12 orthologous groups of one pathway present.

- ArgJ, Glutamate N-acetyltransferase (ornithine transacetylase) (COG1364; EC 2.3.1.1;EC 2.3.1.35): Ga0080574_RS12260 (WP_076699433.1, 409 aa)
- ArgB, N-acetylglutamate kinase (COG0548; EC 2.7.2.8): Ga0080574_RS15275 (WP_076701272.1, 297 aa)
- ArgC, N-acetyl-gamma-glutamylphosphate reductase (COG0002; EC 1.2.1.38): Ga0080574_RS18910 (WP_076703266.1, 314 aa)
- ArgD, Acetylornithine aminotransferase (COG0160; EC 2.6.1.11): Ga0080574_RS02185 (WP_076694865.1, 425 aa), Ga0080574_RS16605 (WP_076702252.1, 438 aa), Ga0080574_RS19380 (WP_076703429.1, 436 aa), Ga0080574_RS23410 (WP_076705322.1, 424 aa)
- ArgD, Acetylornithine aminotransferase (COG4992; EC 2.6.1.11;EC 2.6.1.17): Ga0080574_RS24030 (WP_076705588.1, 391 aa)
- ArgE, Acetylornithine deacetylase (COG0624; EC 3.5.1.16): Ga0080574_RS00325 (WP_076694012.1, 381 aa), Ga0080574_RS00450 (WP_076694060.1, 462 aa), Ga0080574_RS05850 (WP_076696018.1, 427 aa), Ga0080574_RS08955 (WP_076697443.1, 399 aa), Ga0080574_RS09525 (WP_076697931.1, 424 aa), Ga0080574_RS12200 (WP_076699407.1, 382 aa), Ga0080574_RS13080 (WP_237219378.1, 265 aa), Ga0080574_RS13925 (WP_076700262.1, 416 aa), Ga0080574_RS15670 (WP_076701576.1, 384 aa), Ga0080574_RS16480 (WP_076702176.1, 398 aa), Ga0080574_RS21445 (WP_076704297.1, 388 aa), Ga0080574_RS23205 (WP_076705230.1, 457 aa), Ga0080574_RS25390 (WP_076706340.1, 455 aa)
- CarA, Carbamoylphosphate synthase small subunit (COG0505; EC 6.3.5.5): Ga0080574_RS06505 (WP_076696261.1, 379 aa)
- CarB, Carbamoylphosphate synthase large subunit (COG0458; EC 6.3.5.5): Ga0080574_RS12150 (WP_076699385.1, 1110 aa)
- ArgF, Ornithine carbamoyltransferase (COG0078; EC 2.1.3.3): Ga0080574_RS24025 (WP_076705586.1, 308 aa)
- ArgG, Argininosuccinate synthase (COG0137; EC 6.3.4.5): Ga0080574_RS11530 (WP_076699035.1, 406 aa)
- ArgH, Argininosuccinate lyase (COG0165; EC 4.3.2.1): Ga0080574_RS12095 (WP_076699355.1, 463 aa)
Not found in this genome: ArgA (COG1246)

Pathway or system: Arginine biosynthesis.
